Organism: Hankyongella ginsenosidimutans W1-2-3, genome GCF_005144965.1 (Alphaproteobacteria); 8 of 11 orthologous groups of one pathway present.

- IlvA, Threonine deaminase (COG1171; EC 4.3.1.19): E6W36_RS13710 (WP_222872949.1, 323 aa)
  L-threonine = 2-oxobutanoate + NH4(+)
- IlvB, Acetolactate synthase large subunit (COG0028; EC 2.2.1.6): E6W36_RS18440 (WP_281277497.1, 310 aa)
  2 pyruvate + H(+) = (2S)-2-acetolactate + CO2
- IlvH, Acetolactate synthase small subunit (COG0440; EC 2.2.1.6): E6W36_RS07470 (WP_222874223.1, 182 aa)
  2 pyruvate + H(+) = (2S)-2-acetolactate + CO2
- IlvC, Ketol-acid reductoisomerase (COG0059; EC 1.1.1.86): E6W36_RS07475 (WP_222874224.1, 339 aa)
  (1) (2R)-2,3-dihydroxy-3-methylbutanoate + NADP(+) = (2S)-2-acetolactate + NADPH + H(+). (2) (2R,3R)-2,3-dihydroxy-3-methylpentanoate + NADP(+) = (S)-2-ethyl-2-hydroxy-3-oxobutanoate + NADPH + H(+)
- IlvD, Dihydroxyacid dehydratase (COG0129; EC 4.2.1.9): E6W36_RS01265 (WP_246047919.1, 575 aa)
  (2R)-2,3-dihydroxy-3-methylbutanoate = 3-methyl-2-oxobutanoate + H2O
- LeuA, Isopropylmalate synthase (COG0119; EC 2.3.3.13): E6W36_RS20985 (WP_281277353.1, 151 aa), E6W36_RS20990 (WP_281277355.1, 245 aa)
  3-methyl-2-oxobutanoate + acetyl-CoA + H2O = (2S)-2-isopropylmalate + CoA + H(+)
- LeuD, 3-isopropylmalate dehydratase small subunit (COG0066; EC 4.2.1.33): E6W36_RS14225 (WP_222873006.1, 199 aa)
  (2R,3S)-3-isopropylmalate = (2S)-2-isopropylmalate
- IlvE, Branched-chain amino acid aminotransferase (COG0115; EC 2.6.1.42): E6W36_RS17865 (WP_246048120.1, 154 aa), E6W36_RS20960 (WP_281277347.1, 131 aa), E6W36_RS20965 (WP_281277348.1, 163 aa)
  L-leucine + 2-oxoglutarate = 4-methyl-2-oxopentanoate + L-glutamate
Not found in this genome: LeuC (COG0065), AspB (COG0436), TyrB (COG1448)

Pathway or system: Isoleucine, leucine, valine biosynthesis.
